MapMan bin: Phytohormone action > auxin > transport > polar auxin transport > regulatory kinase (PINOID)
Species: Arabidopsis thaliana
Database: MapMan bin assignment (PLAZA 5.0)
Identifier: 11.2.4.1.2
Parent bin: Phytohormone action > auxin > transport > polar auxin transport

Genes assigned to this bin (2):
- PID (Protein kinase superfamily protein)
- PID2 (AGC (cAMP-dependent, cGMP-dependent and protein kinase C) kinase family protein)
